Fatty acid biosynthesis in unclassified Clostridiales 6 (metagenomic species pangenome msp_0492)
Subsystem of Gut microbiome atlas model msp_0492, a genome-scale metabolic model of unclassified Clostridiales 6 (metagenomic species pangenome msp_0492). It holds 47 reactions.
The model file names no subsystems; reactions are grouped by the subsystem or pathway that their identifiers have in BiGG, VMH, KEGG or MetaCyc, so a group may be only a fragment of its pathway.

- ATP + Acetyl-CoA + H2CO3 ⇌ ADP + Phosphate + H+ + Malonyl-CoA in the cytosol. Acetyl-CoA:carbon-dioxide ligase (ADP-forming) (EC 6.4.1.2), no gene assigned.
- Malonyl-CoA + ACP ⇌ CoA + Malonyl-acyl-carrierprotein- in the cytosol. malonyl-ACP:[acyl-carrier-protein] transferase (EC 2.3.1.0, 2.3.1.39, 2.3.1.85, 2.3.1.86), no gene assigned.
- H+ + Octanoyl-ACP + Malonyl-acyl-carrierprotein- → CO2 + 3-oxodecanoyl-acp + ACP in the cytosol. Octanoyl-[acyl-carrier protein]:malonyl-[acyl-carrier-protein] (EC 2.3.1.41, 2.3.1.85, 2.3.1.86, 2.3.1.179, 2.3.1.180), no gene assigned.
- NADPH + H+ + 3-oxodecanoyl-acp → NADP + (R)-3-Hydroxydecanoyl-[acyl-carrier protein] in the cytosol. (3R)-3-Hydroxydecanoyl-[acyl-carrier-protein]:NADP+ oxidoreductase (EC 1.1.1.100, 2.3.1.85, 2.3.1.86), no gene assigned.
- (R)-3-Hydroxydecanoyl-[acyl-carrier protein] ⇌ H2O + (2E)-Decenoyl-[acp] in the cytosol. (3R)-3-Hydroxybutanoyl-[acyl-carrier-protein] hydro-lyase (EC 2.3.1.85, 2.3.1.86, 4.2.1.58, 4.2.1.60, 4.2.1.61), no gene assigned.
- NADH + H+ + (2E)-Decenoyl-[acp] → NAD + Decanoyl-ACP in the cytosol. Decanoyl-[acyl-carrier protein]:malonyl-CoA (EC 1.3.1.9, 2.3.1.86), no gene assigned.
- H+ + Decanoyl-ACP + Malonyl-acyl-carrierprotein- → CO2 + 3-oxododecanoyl-acp + ACP in the cytosol. Decanoyl-[acyl-carrier protein]:malonyl-[acyl-carrier-protein] (EC 2.3.1.41, 2.3.1.85, 2.3.1.86, 2.3.1.179, 2.3.1.180), no gene assigned.
- NADPH + H+ + 3-oxododecanoyl-acp → NADP + D-3-Hydroxydodecanoyl-[acp] in the cytosol. (3R)-3-Hydroxydodecanoyl-[acyl-carrier-protein]:NADP+ oxidoreductase (EC 1.1.1.100, 2.3.1.85, 2.3.1.86), no gene assigned.
- D-3-Hydroxydodecanoyl-[acp] ⇌ H2O + (2E)-Dodecenoyl-[acp] in the cytosol. (3R)-3-Hydroxybutanoyl-[acyl-carrier-protein] hydro-lyase (EC 2.3.1.85, 2.3.1.86, 4.2.1.58, 4.2.1.60, 4.2.1.61), no gene assigned.
- NADH + H+ + (2E)-Dodecenoyl-[acp] → NAD + Dodecanoyl-ACP in the cytosol. Dodecanoyl-[acyl-carrier protein]:malonyl-CoA (EC 1.3.1.9, 2.3.1.86), no gene assigned.
- H+ + Dodecanoyl-ACP + Malonyl-acyl-carrierprotein- → CO2 + 3-oxotetradecanoyl-acp + ACP in the cytosol. dodecanoyl-[acyl-carrier-protein]:malonyl-[acyl-carrier-protein] (EC 2.3.1.41, 2.3.1.85, 2.3.1.86, 2.3.1.179, 2.3.1.180), no gene assigned.
- NADPH + H+ + 3-oxotetradecanoyl-acp → NADP + HMA in the cytosol. (3R)-3-Hydroxytetradecanoyl-[acyl-carrier-protein]:NADP+ (EC 1.1.1.100, 2.3.1.85, 2.3.1.86), no gene assigned.
- HMA ⇌ H2O + (2E)-Tetradecenoyl-[acp] in the cytosol. (3R)-3-Hydroxypalmitoyl-[acyl-carrier-protein] hydro-lyase (EC 2.3.1.85, 2.3.1.86, 4.2.1.61), no gene assigned.
- NADH + H+ + (2E)-Tetradecenoyl-[acp] → NAD + Myristoyl-ACP in the cytosol. Tetradecanoyl-[acyl-carrier protein]:malonyl-CoA (EC 1.3.1.9, 2.3.1.86), no gene assigned.
- H+ + Myristoyl-ACP + Malonyl-acyl-carrierprotein- → CO2 + 3-oxohexadecanoyl-acp + ACP in the cytosol. Tetradecanoyl-[acyl-carrier protein]:malonyl-[acyl-carrier-protein] (EC 2.3.1.41, 2.3.1.85, 2.3.1.86, 2.3.1.179, 2.3.1.180), no gene assigned.
- NADPH + H+ + 3-oxohexadecanoyl-acp → NADP + R-3-hydroxypalmitoyl-acyl-carrierprotein- in the cytosol. (3R)-3-Hydroxypalmitoyl-[acyl-carrier-protein]:NADP+ oxidoreductase (EC 1.1.1.100, 2.3.1.85, 2.3.1.86), no gene assigned.
- R-3-hydroxypalmitoyl-acyl-carrierprotein- ⇌ H2O + (2E)-Hexadecenoyl-[acp] in the cytosol. (3R)-3-Hydroxypalmitoyl-[acyl-carrier-protein] hydro-lyase (EC 2.3.1.85, 2.3.1.86, 4.2.1.61), no gene assigned.
- NADH + H+ + (2E)-Hexadecenoyl-[acp] → NAD + hexadecanoyl-acp in the cytosol. Hexadecanoyl-[acyl-carrier protein]:malonyl-CoA (EC 1.3.1.9, 2.3.1.86), no gene assigned.
- H2O + hexadecanoyl-acp → H+ + Palmitate + ACP in the cytosol. Oleoyl-[acyl-carrier-protein] hydrolase (EC 2.3.1.85, 3.1.2.14), no gene assigned.
- ATP + CoA + H+ + Palmitate → PPi + AMP + Palmitoyl-CoA in the cytosol. Palmitate:CoA ligase (AMP-forming) (EC 6.2.1.3), no gene assigned.
- NADPH + H+ + (2E)-Hexadecenoyl-[acp] → NADP + hexadecanoyl-acp in the cytosol. Hexadecanoyl-[acyl-carrier protein:malonyl-CoA (EC 1.3.1.10, 2.3.1.85), no gene assigned.
- H2O + Myristoyl-ACP → H+ + Myristic acid + ACP in the cytosol. fatty-acyl-ACP hydrolase (EC 3.1.2.14), no gene assigned.
- NADPH + H+ + (2E)-Tetradecenoyl-[acp] → NADP + Myristoyl-ACP in the cytosol. Tetradecanoyl-[acyl-carrier protein]:malonyl-CoA (EC 1.3.1.10, 2.3.1.85), no gene assigned.
- H2O + Dodecanoyl-ACP → H+ + ddca + ACP in the cytosol. Dodecanoyl-[acyl-carrier-protein] hydrolase (EC 3.1.2.21, 3.1.2.14), no gene assigned.
- NADPH + H+ + (2E)-Dodecenoyl-[acp] → NADP + Dodecanoyl-ACP in the cytosol. Dodecanoyl-[acyl-carrier protein]: malonyl-CoA (EC 1.3.1.10, 2.3.1.85), no gene assigned.
- H2O + Decanoyl-ACP → H+ + Decanoate + ACP in the cytosol. fatty-acyl-ACP hydrolase (EC 3.1.2.14, 3.1.2.-), no gene assigned.
- NADPH + H+ + (2E)-Decenoyl-[acp] → NADP + Decanoyl-ACP in the cytosol. Decanoyl-[acyl-carrier protein]:malonyl-CoA (EC 1.3.1.10, 2.3.1.85), no gene assigned.
- H+ + Butyryl-ACP + Malonyl-acyl-carrierprotein- → CO2 + 3-Oxohexanoyl-[acp] + ACP in the cytosol. butyryl-[acyl-carrier protein]:malonyl-[acyl-carrier-protein] (EC 2.3.1.41, 2.3.1.85, 2.3.1.86, 2.3.1.179, 2.3.1.180), no gene assigned.
- NADPH + H+ + 3-Oxohexanoyl-[acp] → NADP + D-3-Hydroxyhexanoyl-[acp] in the cytosol. (3R)-3-Hydroxyhexanoyl-[acyl-carrier-protein]:NADP+ oxidoreductase (EC 1.1.1.100, 2.3.1.85, 2.3.1.86), no gene assigned.
- D-3-Hydroxyhexanoyl-[acp] ⇌ H2O + (2E)-Hexenoyl-[acp] in the cytosol. (3R)-3-Hydroxybutanoyl-[acyl-carrier-protein] hydro-lyase (EC 2.3.1.85, 2.3.1.86, 4.2.1.58), no gene assigned.
- NADH + H+ + (2E)-Hexenoyl-[acp] → NAD + Hexanoyl-ACP in the cytosol. Hexanoyl-[acyl-carrier protein]:malonyl-CoA (EC 1.3.1.9, 2.3.1.86), no gene assigned.
- H+ + Hexanoyl-ACP + Malonyl-acyl-carrierprotein- → CO2 + 3-oxooctanoyl-acp + ACP in the cytosol. hexanoyl-[acyl-carrier protein]:malonyl-[acyl-carrier-protein] (EC 2.3.1.41, 2.3.1.85, 2.3.1.86, 2.3.1.179, 2.3.1.180), no gene assigned.
- NADPH + H+ + 3-oxooctanoyl-acp → NADP + (R)-3-Hydroxyoctanoyl-[acyl-carrier protein] in the cytosol. (3R)-3-Hydroxyoctanoyl-[acyl-carrier-protein]:NADP+ oxidoreductase (EC 1.1.1.100, 2.3.1.85, 2.3.1.86), no gene assigned.
- (R)-3-Hydroxyoctanoyl-[acyl-carrier protein] ⇌ H2O + (2E)-Octenoyl-[acp] in the cytosol. (3R)-3-Hydroxybutanoyl-[acyl-carrier-protein] hydro-lyase (EC 2.3.1.85, 2.3.1.86, 4.2.1.58, 4.2.1.59, 4.2.1.61), no gene assigned.
- NADH + H+ + (2E)-Octenoyl-[acp] → NAD + Octanoyl-ACP in the cytosol. Octanoyl-[acyl-carrier protein]:malonyl-CoA (EC 1.3.1.9, 2.3.1.86), no gene assigned.
- H2O + Octanoyl-ACP → H+ + octanoate + ACP in the cytosol. fatty-acyl-ACP hydrolase (EC 3.1.2.14, 3.1.2.-), no gene assigned.
- NADPH + H+ + (2E)-Octenoyl-[acp] → NADP + Octanoyl-ACP in the cytosol. Octanoyl-[acyl-carrier protein]:malonyl-CoA (EC 1.3.1.10, 2.3.1.85), no gene assigned.
- NADPH + H+ + (2E)-Hexenoyl-[acp] → NADP + Hexanoyl-ACP in the cytosol. Hexanoyl-[acyl-carrier protein]:oxoacyl- and enoyl-reducing and (EC 1.3.1.10, 2.3.1.85), no gene assigned.
- H+ + Malonyl-acyl-carrierprotein- + Acetyl-ACP → CO2 + Acetoacetyl-ACP + ACP in the cytosol. Acyl-[acyl-carrier-protein]:malonyl-[acyl-carrier-protein] (EC 2.3.1.41, 2.3.1.85, 2.3.1.86, 2.3.1.179, 2.3.1.180), no gene assigned.
- NADP + (R)-3-Hydroxybutanoyl-[acyl-carrier protein] ⇌ NADPH + H+ + Acetoacetyl-ACP in the cytosol. (3R)-3-Hydroxybutanoyl-[acyl-carrier protein]:NADP+ oxidoreductase (EC 1.1.1.100, 2.3.1.85, 2.3.1.86), no gene assigned.
- (R)-3-Hydroxybutanoyl-[acyl-carrier protein] ⇌ H2O + But-2-enoyl-[acyl-carrier protein] in the cytosol. (3R)-3-Hydroxybutanoyl-[acyl-carrier-protein] hydro-lyase (EC 4.2.1.58), no gene assigned.
- NADH + H+ + But-2-enoyl-[acyl-carrier protein] → NAD + Butyryl-ACP in the cytosol. Butyryl-[acyl-carrier protein]:malonyl-CoA (EC 1.3.1.9, 2.3.1.86), no gene assigned.
- NADPH + H+ + But-2-enoyl-[acyl-carrier protein] → NADP + Butyryl-ACP in the cytosol. Butyryl-[acyl-carrier protein]:malonyl-CoA (EC 1.3.1.10), no gene assigned.
- NADPH + H+ + 3-Oxostearoyl-[acp] → NADP + 3-Hydroxystearoyl-[acp] in the cytosol. 3oxoacyl-acp reductase (c18:0) (EC 1.1.1.100), no gene assigned.
- H2O + (2E)-Octadecenoyl-[acp] → 3-Hydroxystearoyl-[acp] in the cytosol. 3hydroxyacyl-acp dehydratase (c18:0) (EC 4.2.1.-), no gene assigned.
- NADH + H+ + (2E)-Octadecenoyl-[acp] → NAD + Stearoyl-[acyl-carrier protein] in the cytosol. rxn07579 (EC 1.3.1.-), no gene assigned.
- H2O + Octadecanoyl-ACP → H+ + ocdca + ACP in the cytosol. fatty-acyl-ACP hydrolase (EC 3.1.2.14), no gene assigned.